Organism: Novosphingobium sediminis. Proteins placed by automatic annotation (unreviewed entries).

Sub-pathway: L-cysteine from L-serine
Step 2 of 2: cysteine synthase (EC 2.5.1.47). Genes: cysK_3 (NSE01_24490, A0A512ALX6)
  O-acetyl-L-serine + hydrogen sulfide = L-cysteine + acetate [RHEA:14829]

Pathway: L-cysteine biosynthesis (amino-acid biosynthesis) in Novosphingobium sediminis.
